felinine and 3-methyl-3-sulfanylbutan-1-ol biosynthesis in Corynebacterium pseudopelargi
Subsystem of Corynebacterium-Pseudopelargi (paromita98/RECONSTRUCTION-OF-GENOME-SCALE-METABOLIC-MODEL), a genome-scale metabolic model of Corynebacterium pseudopelargi. It holds 8 reactions and 1 gene.

1. glutathione gamma-glutamylaminopeptidase (rxn00350_c0), EC 3.4.19.13
   H2O + GSH -> L-Glutamate + Cys-Gly  (cytosol)

2. L-Cysteine hydrogen-sulfide-lyase (deaminating; pyruvate-forming) (rxn00566_c0), EC 4.4.1.1, 4.2.1.15
   H2O + L-Cysteine -> H+ + Pyruvate + NH3 + H2S  (cytosol)
   Genes: NZ_CP033898_1_538592_539713

3. L-Cystine L-Cysteine-lyase (deaminating) (rxn01735_c0), EC 4.4.1.1, 4.2.1.15
   H2O + L-Cystine <-> Pyruvate + NH3 + Thiocysteine  (cytosol)
   Genes: NZ_CP033898_1_538592_539713

4. Cystathionine L-homocysteine-lyase (deaminating) (rxn00950_c0), EC 4.4.1.13, 4.4.1.6, 4.4.1.8
   H2O + Cystathionine -> Pyruvate + NH3 + Homocysteine  (cytosol)

5. Selenocystathionine L-homocysteine-lyase (deaminating) (rxn03379_c0), EC 4.4.1.13, 4.4.1.6, 4.4.1.8
   H2O + Selenocystathionine -> Pyruvate + NH3 + Selenohomocysteine  (cytosol)

6. S-Alkyl-L-cysteine alkylthiol-lyase (deaminating) (rxn06282_c0), EC 4.4.1.13, 4.4.1.6, 4.4.1.8
   H2O + H+ + S-Alkyl-L-cysteine -> Pyruvate + NH3 + Alkyl thiol  (cytosol)

7. RS-CH2-CH(NH3+)COO- thiol-lyase (deaminating) (rxn06404_c0), EC 4.4.1.13, 4.4.1.6, 4.4.1.8
   H2O + H+ + S-Aryl-L-cysteine -> Pyruvate + NH3 + RSH  (cytosol)

8. L-cystathionine L-homocysteine-lyase (deaminating; pyruvate-forming) (rxn15166_c0), EC 4.4.1.13, 4.4.1.6, 4.4.1.8
   H2O + (2R)-2-azaniumyl-4-{[(2R)-2-azaniumyl-2-carboxylatoethyl]sulfanyl}butanoate -> Pyruvate + NH3 + Homocysteine  (cytosol)